# Lipoic acid metabolism - Allomeiothermus silvanus
KEGG pathway msv00785
Organism: Allomeiothermus silvanus (Prokaryotes > Bacteria > Deinococcota > Allomeiothermus)
Projected from a reference pathway through KEGG orthologs, so not all of it need apply to this organism.
Class: Metabolism > Metabolism of cofactors and vitamins

Pyruvate oxidation, pyruvate => acetyl-CoA (module M00307, complete in this genome)
1. Pyruvate + Thiamin diphosphate => 2-(alpha-Hydroxyethyl)thiamine diphosphate. Pyruvate + Thiamin diphosphate <=> 2-(alpha-Hydroxyethyl)thiamine diphosphate + CO2 (R00014, EC 1.2.4.1). Catalysed by pyruvate dehydrogenase E1 component subunit alpha: Mesil_1852; pyruvate dehydrogenase E1 component subunit beta: Mesil_1851; pyruvate dehydrogenase E1 component: Mesil_3112.
2. 2-(alpha-Hydroxyethyl)thiamine diphosphate + Enzyme N6-(lipoyl)lysine <=> [Dihydrolipoyllysine-residue acetyltransferase] S-acetyldihydrolipoyllysine + Thiamin diphosphate (R03270, EC 1.2.4.1). Catalysed by pyruvate dehydrogenase E1 component subunit alpha: Mesil_1852; pyruvate dehydrogenase E1 component subunit beta: Mesil_1851; pyruvate dehydrogenase E1 component: Mesil_3112.
3. [Dihydrolipoyllysine-residue acetyltransferase] S-acetyldihydrolipoyllysine => Acetyl-CoA + Enzyme N6-(dihydrolipoyl)lysine. Acetyl-CoA + Enzyme N6-(dihydrolipoyl)lysine <=> CoA + [Dihydrolipoyllysine-residue acetyltransferase] S-acetyldihydrolipoyllysine (R02569, EC 2.3.1.12). Catalysed by pyruvate dehydrogenase E2 component (dihydrolipoyllysine-residue acetyltransferase): Mesil_3113.
  Alternative to steps 1-3: Pyruvate => Acetyl-CoA. Pyruvate + CoA + NAD+ <=> Acetyl-CoA + CO2 + NADH + H+ (R00209, EC 1.2.1.104). Catalysed by pyruvate dehydrogenase E1 component subunit alpha: Mesil_1852; pyruvate dehydrogenase E1 component subunit beta: Mesil_1851; pyruvate dehydrogenase E1 component: Mesil_3112; dihydrolipoyl dehydrogenase: Mesil_1132, Mesil_1945; pyruvate dehydrogenase E2 component (dihydrolipoyllysine-residue acetyltransferase): Mesil_3113.
4. Enzyme N6-(dihydrolipoyl)lysine <=> Enzyme N6-(lipoyl)lysine. Enzyme N6-(dihydrolipoyl)lysine + NAD+ <=> Enzyme N6-(lipoyl)lysine + NADH + H+ (R07618, EC 1.8.1.4). Catalysed by dihydrolipoyl dehydrogenase: Mesil_1132, Mesil_1945.

Lipoic acid biosynthesis, plants and bacteria, octanoyl-ACP => dihydrolipoyl-E2/H (module M00881, complete in this genome)
1. Octanoyl-[acp] => [Lipoyl-carrier protein E2]-N6-octanoyl-L-lysine. Octanoyl-[acp] + Lipoyl-carrier protein E2 <=> [Lipoyl-carrier protein E2]-N6-octanoyl-L-lysine + Acyl-carrier protein (R12427, EC 2.3.1.181). Catalysed by lipoyl(octanoyl) transferase: Mesil_0832.
2. [Lipoyl-carrier protein E2]-N6-octanoyl-L-lysine => Enzyme N6-(dihydrolipoyl)lysine. [Lipoyl-carrier protein E2]-N6-octanoyl-L-lysine + [Fe-S] cluster scaffold protein carrying a [4Fe-4S]2+ cluster + 2 S-Adenosyl-L-methionine + 2 Reduced [2Fe-2S] ferredoxin + 8 H+ <=> Enzyme N6-(dihydrolipoyl)lysine + [Fe-S] cluster scaffold protein + 2 Hydrogen sulfide + 4 Fe2+ + 2 L-Methionine + 2 5'-Deoxyadenosine + 2 Oxidized [2Fe-2S] ferredoxin (R12423, EC 2.8.1.8). Catalysed by lipoyl synthase: Mesil_0833.
3. From the substrate of step 1: Octanoyl-[acp] => [Glycine cleavage system H]-N6-octanoyl-L-lysine. Octanoyl-[acp] + Glycine cleavage system H <=> [Glycine cleavage system H]-N6-octanoyl-L-lysine + Acyl-carrier protein (R12428, EC 2.3.1.181). Catalysed by lipoyl(octanoyl) transferase: Mesil_0832.
4. [Glycine cleavage system H]-N6-octanoyl-L-lysine => Dihydrolipoylprotein. [Glycine cleavage system H]-N6-octanoyl-L-lysine + [Fe-S] cluster scaffold protein carrying a [4Fe-4S]2+ cluster + 2 S-Adenosyl-L-methionine + 2 Reduced [2Fe-2S] ferredoxin + 8 H+ <=> Dihydrolipoylprotein + [Fe-S] cluster scaffold protein + 2 Hydrogen sulfide + 4 Fe2+ + 2 L-Methionine + 2 5'-Deoxyadenosine + 2 Oxidized [2Fe-2S] ferredoxin (R12424, EC 2.8.1.8). Catalysed by lipoyl synthase: Mesil_0833.

Glycine cleavage system (module M00621, complete in this genome)
1. Glycine + Lipoylprotein <=> [Protein]-S8-aminomethyldihydrolipoyllysine + CO2 (R03425, EC 1.4.4.2). Catalysed by glycine cleavage system P protein (glycine dehydrogenase) subunit 1: Mesil_2003; glycine cleavage system P protein (glycine dehydrogenase) subunit 2: Mesil_2002.
2. [Protein]-S8-aminomethyldihydrolipoyllysine + Tetrahydrofolate <=> Dihydrolipoylprotein + 5,10-Methylenetetrahydrofolate + Ammonia (R04125, EC 2.1.2.10). Catalysed by glycine cleavage system T protein (aminomethyltransferase): Mesil_2005.
3. Dihydrolipoylprotein <=> Lipoylprotein. Dihydrolipoylprotein + NAD+ <=> Lipoylprotein + NADH + H+ (R03815, EC 1.8.1.4). Catalysed by dihydrolipoyl dehydrogenase: Mesil_1132, Mesil_1945.
4. From the substrate of step 2: Glycine + Tetrahydrofolate => Ammonia + 5,10-Methylenetetrahydrofolate. Glycine + Tetrahydrofolate + NAD+ <=> 5,10-Methylenetetrahydrofolate + Ammonia + CO2 + NADH + H+ (R01221, EC 1.4.1.27). Catalysed by glycine cleavage system P protein (glycine dehydrogenase) subunit 1: Mesil_2003; glycine cleavage system P protein (glycine dehydrogenase) subunit 2: Mesil_2002; dihydrolipoyl dehydrogenase: Mesil_1132, Mesil_1945; glycine cleavage system T protein (aminomethyltransferase): Mesil_2005; glycine cleavage system H protein: Mesil_2004.

Further reactions
  Links Enzyme N6-(dihydrolipoyl)lysine + 2-Methylpropanoyl-CoA and [Dihydrolipoyllysine-residue (2-methylpropanoyl)transferase] S-(2-methylpropanoyl)dihydrolipoyllysine. 2-Methylpropanoyl-CoA + Enzyme N6-(dihydrolipoyl)lysine <=> CoA + [Dihydrolipoyllysine-residue (2-methylpropanoyl)transferase] S-(2-methylpropanoyl)dihydrolipoyllysine (R02662, EC 2.3.1.168). Catalysed by 2-oxoisovalerate dehydrogenase E2 component (dihydrolipoyl transacylase): Mesil_1134.
  Links Enzyme N6-(dihydrolipoyl)lysine + (S)-2-Methylbutanoyl-CoA and [Dihydrolipoyllysine-residue (2-methylpropanoyl)transferase] S-(2-methylbutanoyl)dihydrolipoyllysine. (S)-2-Methylbutanoyl-CoA + Enzyme N6-(dihydrolipoyl)lysine <=> CoA + [Dihydrolipoyllysine-residue (2-methylpropanoyl)transferase] S-(2-methylbutanoyl)dihydrolipoyllysine (R03174, EC 2.3.1.168). Catalysed by 2-oxoisovalerate dehydrogenase E2 component (dihydrolipoyl transacylase): Mesil_1134.
  Links Enzyme N6-(dihydrolipoyl)lysine + 3-Methylbutanoyl-CoA and [Dihydrolipoyllysine-residue (2-methylpropanoyl)transferase] S-(3-methylbutanoyl)dihydrolipoyllysine. 3-Methylbutanoyl-CoA + Enzyme N6-(dihydrolipoyl)lysine <=> CoA + [Dihydrolipoyllysine-residue (2-methylpropanoyl)transferase] S-(3-methylbutanoyl)dihydrolipoyllysine (R04097, EC 2.3.1.168). Catalysed by 2-oxoisovalerate dehydrogenase E2 component (dihydrolipoyl transacylase): Mesil_1134.
  2-Oxoglutarate + Thiamin diphosphate => 3-Carboxy-1-hydroxypropyl-ThPP. 2-Oxoglutarate + Thiamin diphosphate <=> 3-Carboxy-1-hydroxypropyl-ThPP + CO2 (R00621, EC 1.2.4.2). Catalysed by 2-oxoglutarate dehydrogenase E1 component: Mesil_1943.
  3-Carboxy-1-hydroxypropyl-ThPP + Enzyme N6-(lipoyl)lysine <=> [Dihydrolipoyllysine-residue succinyltransferase] S-succinyldihydrolipoyllysine + Thiamin diphosphate (R03316, EC 1.2.4.2). Catalysed by 2-oxoglutarate dehydrogenase E1 component: Mesil_1943.
  Links Thiamin diphosphate + 3-Methyl-2-oxobutanoic acid and 2-Methyl-1-hydroxypropyl-ThPP. 3-Methyl-2-oxobutanoic acid + Thiamin diphosphate <=> 2-Methyl-1-hydroxypropyl-ThPP + CO2 (R07599, EC 1.2.4.4). Catalysed by 2-oxoisovalerate dehydrogenase E1 component subunit alpha: Mesil_1136; 2-oxoisovalerate dehydrogenase E1 component subunit beta: Mesil_1135.
  Links 2-Methyl-1-hydroxypropyl-ThPP + Enzyme N6-(lipoyl)lysine and Thiamin diphosphate + [Dihydrolipoyllysine-residue (2-methylpropanoyl)transferase] S-(2-methylpropanoyl)dihydrolipoyllysine. 2-Methyl-1-hydroxypropyl-ThPP + Enzyme N6-(lipoyl)lysine <=> [Dihydrolipoyllysine-residue (2-methylpropanoyl)transferase] S-(2-methylpropanoyl)dihydrolipoyllysine + Thiamin diphosphate (R07600, EC 1.2.4.4). Catalysed by 2-oxoisovalerate dehydrogenase E1 component subunit alpha: Mesil_1136; 2-oxoisovalerate dehydrogenase E1 component subunit beta: Mesil_1135.
  Links Thiamin diphosphate + 4-Methyl-2-oxopentanoate and 3-Methyl-1-hydroxybutyl-ThPP. 4-Methyl-2-oxopentanoate + Thiamin diphosphate <=> 3-Methyl-1-hydroxybutyl-ThPP + CO2 (R07601, EC 1.2.4.4). Catalysed by 2-oxoisovalerate dehydrogenase E1 component subunit alpha: Mesil_1136; 2-oxoisovalerate dehydrogenase E1 component subunit beta: Mesil_1135.
  Links 3-Methyl-1-hydroxybutyl-ThPP + Enzyme N6-(lipoyl)lysine and Thiamin diphosphate + [Dihydrolipoyllysine-residue (2-methylpropanoyl)transferase] S-(3-methylbutanoyl)dihydrolipoyllysine. 3-Methyl-1-hydroxybutyl-ThPP + Enzyme N6-(lipoyl)lysine <=> [Dihydrolipoyllysine-residue (2-methylpropanoyl)transferase] S-(3-methylbutanoyl)dihydrolipoyllysine + Thiamin diphosphate (R07602, EC 1.2.4.4). Catalysed by 2-oxoisovalerate dehydrogenase E1 component subunit alpha: Mesil_1136; 2-oxoisovalerate dehydrogenase E1 component subunit beta: Mesil_1135.
  Links Thiamin diphosphate + (S)-3-Methyl-2-oxopentanoic acid and 2-Methyl-1-hydroxybutyl-ThPP. (S)-3-Methyl-2-oxopentanoic acid + Thiamin diphosphate <=> 2-Methyl-1-hydroxybutyl-ThPP + CO2 (R07603, EC 1.2.4.4). Catalysed by 2-oxoisovalerate dehydrogenase E1 component subunit alpha: Mesil_1136; 2-oxoisovalerate dehydrogenase E1 component subunit beta: Mesil_1135.
  Links 2-Methyl-1-hydroxybutyl-ThPP + Enzyme N6-(lipoyl)lysine and Thiamin diphosphate + [Dihydrolipoyllysine-residue (2-methylpropanoyl)transferase] S-(2-methylbutanoyl)dihydrolipoyllysine. 2-Methyl-1-hydroxybutyl-ThPP + Enzyme N6-(lipoyl)lysine <=> [Dihydrolipoyllysine-residue (2-methylpropanoyl)transferase] S-(2-methylbutanoyl)dihydrolipoyllysine + Thiamin diphosphate (R07604, EC 1.2.4.4). Catalysed by 2-oxoisovalerate dehydrogenase E1 component subunit alpha: Mesil_1136; 2-oxoisovalerate dehydrogenase E1 component subunit beta: Mesil_1135.
  [Dihydrolipoyllysine-residue succinyltransferase] S-glutaryldihydrolipoyllysine => Enzyme N6-(dihydrolipoyl)lysine + Glutaryl-CoA. Glutaryl-CoA + Enzyme N6-(dihydrolipoyl)lysine <=> CoA + [Dihydrolipoyllysine-residue succinyltransferase] S-glutaryldihydrolipoyllysine (R02571, EC 2.3.1.61). Catalysed by 2-oxoglutarate dehydrogenase E2 component (dihydrolipoamide succinyltransferase): Mesil_1944.
  [Dihydrolipoyllysine-residue succinyltransferase] S-succinyldihydrolipoyllysine => Succinyl-CoA + Enzyme N6-(dihydrolipoyl)lysine. Succinyl-CoA + Enzyme N6-(dihydrolipoyl)lysine <=> CoA + [Dihydrolipoyllysine-residue succinyltransferase] S-succinyldihydrolipoyllysine (R02570, EC 2.3.1.61). Catalysed by 2-oxoglutarate dehydrogenase E2 component (dihydrolipoamide succinyltransferase): Mesil_1944.
  (R)-Lipoate => Lipoyl-AMP. ATP + (R)-Lipoate <=> Diphosphate + Lipoyl-AMP (R07770, EC 6.3.1.20). Catalysed by lipoate---protein ligase: Mesil_0965.
  Octanoic acid => [Lipoyl-carrier protein E2]-N6-octanoyl-L-lysine. ATP + Octanoic acid + Lipoyl-carrier protein E2 <=> [Lipoyl-carrier protein E2]-N6-octanoyl-L-lysine + AMP + Diphosphate (R12429, EC 6.3.1.20). Catalysed by lipoate---protein ligase: Mesil_0965.
  (R)-Lipoate => Lipoylprotein. ATP + (R)-Lipoate + Glycine cleavage system H <=> Lipoylprotein + AMP + Diphosphate (R12433, EC 6.3.1.20). Catalysed by lipoate---protein ligase: Mesil_0965.
  Dihydrolipoate => Dihydrolipoyl-AMP. ATP + Dihydrolipoate <=> Dihydrolipoyl-AMP + Diphosphate (R12434). Catalysed by lipoate---protein ligase: Mesil_0965.
  (R)-Lipoate => Enzyme N6-(lipoyl)lysine. ATP + (R)-Lipoate + Lipoyl-carrier protein E2 <=> Enzyme N6-(lipoyl)lysine + AMP + Diphosphate (R12449, EC 6.3.1.20). Catalysed by lipoate---protein ligase: Mesil_0965.

Compounds on the reference map, across all species
CO2; Ammonia; Pyruvate; Acetyl-CoA; 2-Oxoglutarate; Glycine; Thiamin diphosphate; Succinyl-CoA; Tetrahydrofolate; 3-Methyl-2-oxobutanoic acid; 5,10-Methylenetetrahydrofolate; 4-Methyl-2-oxopentanoate; 2-Oxoadipate; Glutaryl-CoA; 2-Methylpropanoyl-CoA; (S)-3-Methyl-2-oxopentanoic acid; [Protein]-S8-aminomethyldihydrolipoyllysine; Octanoyl-CoA; Lipoylprotein; Dihydrolipoate; 3-Methylbutanoyl-CoA; Dihydrolipoylprotein; 2-(alpha-Hydroxyethyl)thiamine diphosphate; 3-Carboxy-1-hydroxypropyl-ThPP; Octanoyl-[acp]; [Dihydrolipoyllysine-residue succinyltransferase] S-glutaryldihydrolipoyllysine; Octanoic acid; Enzyme N6-(lipoyl)lysine; Enzyme N6-(dihydrolipoyl)lysine; 3-Methyl-1-hydroxybutyl-ThPP; [Dihydrolipoyllysine-residue (2-methylpropanoyl)transferase] S-(3-methylbutanoyl)dihydrolipoyllysine; 2-Methyl-1-hydroxypropyl-ThPP; [Dihydrolipoyllysine-residue (2-methylpropanoyl)transferase] S-(2-methylpropanoyl)dihydrolipoyllysine; 2-Methyl-1-hydroxybutyl-ThPP; [Dihydrolipoyllysine-residue (2-methylpropanoyl)transferase] S-(2-methylbutanoyl)dihydrolipoyllysine; (S)-2-Methylbutanoyl-CoA; Lipoyl-AMP; (R)-Lipoate; [Dihydrolipoyllysine-residue succinyltransferase] S-succinyldihydrolipoyllysine; [Dihydrolipoyllysine-residue acetyltransferase] S-acetyldihydrolipoyllysine; [Glycine cleavage system H]-N6-octanoyl-L-lysine; [Lipoyl-carrier protein E2]-N6-octanoyl-L-lysine; Dihydrolipoyl-AMP; 4-Carboxy-1-hydroxybutyryl-ThPP

Modules complete in this genome
  Glycine cleavage system (M00621)
  Pyruvate oxidation, pyruvate => acetyl-CoA (M00307)
  Lipoic acid biosynthesis, plants and bacteria, octanoyl-ACP => dihydrolipoyl-E2/H (M00881)

Related pathways
  Citrate cycle (TCA cycle); Fatty acid biosynthesis; Glycine, serine and threonine metabolism; Valine, leucine and isoleucine degradation; Lysine degradation; Pyruvate metabolism
